Organism: Cellvibrio mixtus. Proteins placed by automatic annotation (unreviewed entries).

Sub-pathway: S-adenosyl-L-methionine from L-methionine
Step 1 of 1: methionine adenosyltransferase (EC 2.5.1.6). Genes: metK (CBP51_09550, A0A266QBG0)
  L-methionine + ATP + H2O = S-adenosyl-L-methionine + phosphate + diphosphate [RHEA:21080]

Pathway: S-adenosyl-L-methionine biosynthesis (amino-acid biosynthesis) in Cellvibrio mixtus.
